A KEGG organism pathway
Organism: Treponema rectale (Prokaryotes > Bacteria > Spirochaetota > Treponema)
Projected from a reference pathway through KEGG orthologs, so not all of it need apply to this organism.

[Reactions]
- 2-Dehydropantoate <=> (R)-Pantoate. (R)-Pantoate + NADP+ <=> 2-Dehydropantoate + NADPH + H+ (R02472, EC 1.1.1.169). Catalysed by 2-dehydropantoate 2-reductase: DYE49_00685.
- Pantetheine 4'-phosphate <=> Dephospho-CoA. ATP + Pantetheine 4'-phosphate <=> Diphosphate + Dephospho-CoA (R03035, EC 2.7.7.3). Catalysed by pantetheine-phosphate adenylyltransferase: DYE49_05645.
- L-Valine <=> 3-Methyl-2-oxobutanoic acid. L-Valine + 2-Oxoglutarate <=> 3-Methyl-2-oxobutanoic acid + L-Glutamate (R01214, EC 2.6.1.42). Catalysed by branched-chain amino acid aminotransferase: DYE49_08630.
- Pantothenate => D-4'-Phosphopantothenate. ATP + Pantothenate <=> ADP + D-4'-Phosphopantothenate (R03018, EC 2.7.1.33). Catalysed by type III pantothenate kinase: DYE49_01595, DYE49_02155, DYE49_04580.
- CoA + Apo-[acyl-carrier protein] => Acyl-carrier protein + Adenosine 3',5'-bisphosphate. CoA + Apo-[acyl-carrier protein] <=> Adenosine 3',5'-bisphosphate + Acyl-carrier protein (R01625, EC 2.7.8.7). Catalysed by holo-[acyl-carrier protein] synthase: acpS (DYE49_06330).
- Pyruvate => (S)-2-Acetolactate. (S)-2-Acetolactate + CO2 <=> 2 Pyruvate (R00226, EC 2.2.1.6). Catalysed by acetolactate synthase I/II/III large subunit: ilvB (DYE49_08845); acetolactate synthase I/III small subunit: DYE49_08005.
- (S)-2-Acetolactate => (R)-2,3-Dihydroxy-3-methylbutanoate. (R)-2,3-Dihydroxy-3-methylbutanoate + NADP+ <=> (S)-2-Acetolactate + NADPH + H+ (R04439, EC 1.1.1.86). Catalysed by ketol-acid reductoisomerase: DYE49_08450.
- (R)-2,3-Dihydroxy-3-methylbutanoate => 3-Methyl-2-oxobutanoic acid. (R)-2,3-Dihydroxy-3-methylbutanoate <=> 3-Methyl-2-oxobutanoic acid + H2O (R04441, EC 4.2.1.9). Catalysed by dihydroxy-acid dehydratase: ilvD (DYE49_08870).
- Pantetheine => Pantetheine 4'-phosphate. ATP + Pantetheine <=> ADP + Pantetheine 4'-phosphate (R02971, EC 2.7.1.33). Catalysed by type III pantothenate kinase: DYE49_01595, DYE49_02155, DYE49_04580.
- N-((R)-Pantothenoyl)-L-cysteine => (R)-4'-Phosphopantothenoyl-L-cysteine. ATP + N-((R)-Pantothenoyl)-L-cysteine <=> ADP + (R)-4'-Phosphopantothenoyl-L-cysteine (R04391, EC 2.7.1.33). Catalysed by type III pantothenate kinase: DYE49_01595, DYE49_02155, DYE49_04580.

Name of this pathway: Pantothenate and CoA biosynthesis - Treponema rectale
KEGG pathway trc00770
Class: Metabolism > Metabolism of cofactors and vitamins

[Modules complete in this genome]
- Valine/isoleucine biosynthesis, pyruvate => valine / 2-oxobutanoate => isoleucine (M00019)
